L-isoleucine biosynthesis in Ktedonospora formicarum

Class: Amino-acid biosynthesis. Proteins placed by automatic annotation (unreviewed entries).

Sub-pathway: 2-oxobutanoate from L-threonine
Step 1 of 1: threonine ammonia-lyase (EC 4.3.1.19). Genes: KSX_23990 (A0A8J3HYE2)
  L-threonine = 2-oxobutanoate + NH4(+) [RHEA:22108]

Sub-pathway: L-isoleucine from 2-oxobutanoate
Step 1 of 4: acetolactate synthase (EC 2.2.1.6). Genes: ilvH (KSX_35840, A0A8J3I0M5), KSX_35830 (A0A8J3I269)
  2 pyruvate + H(+) = (2S)-2-acetolactate + CO2 [RHEA:25249]
Step 2 of 4: ketol-acid reductoisomerase (NADP(+)) (EC 1.1.1.86); ketol-acid reductoisomerase [NAD(P)(+)] (EC 1.1.1.383). Genes: ilvC (KSX_35850, A0A8J3HWK6)
  (2R)-2,3-dihydroxy-3-methylbutanoate + NADP(+) = (2S)-2-acetolactate + NADPH + H(+) [RHEA:22068]
  (2R,3R)-2,3-dihydroxy-3-methylpentanoate + NADP(+) = (S)-2-ethyl-2-hydroxy-3-oxobutanoate + NADPH + H(+) [RHEA:13493]
Step 3 of 4: dihydroxy-acid dehydratase (EC 4.2.1.9). Genes: ilvD (KSX_30770, A0A8J3I3R7)
  (2R)-2,3-dihydroxy-3-methylbutanoate = 3-methyl-2-oxobutanoate + H2O [RHEA:24809]
  (2R,3R)-2,3-dihydroxy-3-methylpentanoate = (S)-3-methyl-2-oxopentanoate + H2O [RHEA:27694]
Step 4 of 4: branched-chain-amino-acid transaminase (EC 2.6.1.42). Genes: ilvE (KSX_21970, A0A8J3I379)
  L-isoleucine + 2-oxoglutarate = (S)-3-methyl-2-oxopentanoate + L-glutamate [RHEA:24801]
  L-leucine + 2-oxoglutarate = 4-methyl-2-oxopentanoate + L-glutamate [RHEA:18321]
  L-valine + 2-oxoglutarate = 3-methyl-2-oxobutanoate + L-glutamate [RHEA:24813]
